Fructose and mannose metabolism in Eggerthella lenta CC75D52
Subsystem of AGORA2 Eggerthella lenta CC75D52, a genome-scale metabolic model of Eggerthella lenta CC75D52, version 2.01. It holds 8 reactions and 16 genes.

1. ATP:erythritol 4-phosphotransferase
   ATP + Erythritol <-> ADP + D-Erythritol 4-phosphate  (cytosol)
   Genes: Eggerthella_lenta_CC75D52.CDS.480_CDS or Eggerthella_lenta_CC75D52.CDS.480

2. D-Fructose 1-Phosphate D-Glyceraldehyde-3-Phosphate-Lyase, EC 4.1.2.13
   D-Fructose 1-phosphate <-> Dihydroxyacetone phosphate + D-Glyceraldehyde  (cytosol)
   Genes: Eggerthella_lenta_CC75D52.CDS.2139_CDS or Eggerthella_lenta_CC75D52.CDS.2139

3. Rhamnulose-1-phosphate aldolase, EC 4.1.2.19
   L-Rhamnulose 1-phosphate <-> Dihydroxyacetone phosphate + (S)-lactaldehyde  (cytosol)
   Genes: Eggerthella_lenta_CC75D52.CDS.2483_CDS or Eggerthella_lenta_CC75D52.CDS.2483

4. Fructose-2, 6-Bisphosphate 2-Phosphatase, EC 3.1.3.46
   beta-D-fructofuranose 2,6-bisphosphate(4-) + H2O -> D-Fructose 6-phosphate + phosphate  (cytosol)
   Genes: Eggerthella_lenta_CC75D52.CDS.1981 or Eggerthella_lenta_CC75D52.CDS.1981_CDS

5. sorbitol-6-phosphate dehydrogenase, EC 1.1.1.140
   NAD+ + D-Sorbitol 6-phosphate <-> D-Fructose 6-phosphate + H+ + NADH  (cytosol)
   Genes: (Eggerthella_lenta_CC75D52.CDS.637_CDS or Eggerthella_lenta_CC75D52.CDS.637) or (Eggerthella_lenta_CC75D52.CDS.637_CDS or Eggerthella_lenta_CC75D52.CDS.637)

6. Mannose-1-Phosphate Guanylyltransferase (GDP), EC 2.7.7.22
   GDP + H+ + D-Mannose 1-phosphate -> GDP-alpha-D-mannose(2-) + phosphate  (cytosol)
   Genes: (Eggerthella_lenta_CC75D52.CDS.195 or Eggerthella_lenta_CC75D52.CDS.195_CDS) or (Eggerthella_lenta_CC75D52.CDS.195 or Eggerthella_lenta_CC75D52.CDS.195_CDS)

7. salicylaldehyde:NAD+ oxidoreductase
   H2O + NAD+ + Salicylaldehyde <-> 2 H+ + NADH + Salicylic acid, o-Hydroxybenzoic acid  (cytosol)
   Genes: Eggerthella_lenta_CC75D52.CDS.1149_CDS or Eggerthella_lenta_CC75D52.CDS.1149

8. xylose isomerase, EC 5.3.1.5
   D-glucose <-> D-Fructose  (cytosol)
   Genes: Eggerthella_lenta_CC75D52.CDS.3017_CDS or Eggerthella_lenta_CC75D52.CDS.3017